A KEGG organism pathway
Organism: Thermobaculum terrenum (Prokaryotes > Bacteria > Chloroflexota > Thermobaculum)
Derived from the reference map by orthology, which does not show that the pathway is active here.

Reactions
L-Asparaginyl-tRNA(Asn) => L-Aspartyl-tRNA(Asn). L-Asparaginyl-tRNA(Asn) + L-Glutamate + Orthophosphate + ADP <=> L-Aspartyl-tRNA(Asn) + L-Glutamine + ATP + H2O (R04212, EC 6.3.5.6). Catalysed by aspartyl-tRNA(Asn)/glutamyl-tRNA(Gln) amidotransferase subunit A: Tter_0458; aspartyl-tRNA(Asn)/glutamyl-tRNA(Gln) amidotransferase subunit B: Tter_0804; aspartyl-tRNA(Asn)/glutamyl-tRNA(Gln) amidotransferase subunit C: Tter_0059.
Glutaminyl-tRNA => L-Glutamyl-tRNA(Gln). Glutaminyl-tRNA + L-Glutamate + Orthophosphate + ADP <=> L-Glutamyl-tRNA(Gln) + L-Glutamine + ATP + H2O (R03905, EC 6.3.5.7). Catalysed by aspartyl-tRNA(Asn)/glutamyl-tRNA(Gln) amidotransferase subunit A: Tter_0458; aspartyl-tRNA(Asn)/glutamyl-tRNA(Gln) amidotransferase subunit B: Tter_0804; aspartyl-tRNA(Asn)/glutamyl-tRNA(Gln) amidotransferase subunit C: Tter_0059.
L-Glutamate => L-Glutamyl-tRNA(Glu). tRNA(Glu) + L-Glutamate + ATP <=> L-Glutamyl-tRNA(Glu) + Diphosphate + AMP (R05578, EC 6.1.1.17). Catalysed by glutamyl-tRNA synthetase: Tter_0077.

Other genes on the map
Tter_R0001: tRNA-Ala [K14218]
Tter_R0019: tRNA-Ala [K14218]
Tter_R0031: tRNA-Ala [K14218]
Tter_R0037: tRNA-Ala [K14218]
Tter_R0009: tRNA-Arg [K14219]
Tter_R0022: tRNA-Arg [K14219]
Tter_R0040: tRNA-Arg [K14219]
Tter_R0046: tRNA-Arg [K14219]
Tter_R0060: tRNA-Arg [K14219]
Tter_R0007: tRNA-Asn [K14220]
Tter_R0012: tRNA-Asp [K14221]
Tter_R0028: tRNA-Cys [K14222]
Tter_R0041: tRNA-Gln [K14223]
Tter_R0047: tRNA-Gln [K14223]
Tter_R0004: tRNA-Glu [K14224]
Tter_R0005: tRNA-Glu [K14224]
Tter_R0015: tRNA-Gly [K14225]
Tter_R0016: tRNA-Gly [K14225]
Tter_R0026: tRNA-Gly [K14225]
Tter_R0011: tRNA-His [K14226]
Tter_R0020: tRNA-Ile [K14227]
Tter_R0038: tRNA-Ile [K14227]
Tter_R0002: tRNA-Leu [K14228]
Tter_R0003: tRNA-Leu [K14228]
Tter_R0014: tRNA-Leu [K14228]
Tter_R0052: tRNA-Leu [K14228]
Tter_R0055: tRNA-Leu [K14228]
Tter_R0034: tRNA-Lys [K14229]
Tter_R0050: tRNA-Lys [K14229]
Tter_R0032: tRNA-Met [K14230]
Tter_R0033: tRNA-Met [K14230]
Tter_R0045: tRNA-Met [K14230]
Tter_R0054: tRNA-Phe [K14231]
Tter_R0023: tRNA-Pro [K14232]
Tter_R0024: tRNA-Pro [K14232]
Tter_R0025: tRNA-Pro [K14232]
Tter_R0056: tRNA-Pro [K14232]
Tter_R0029: tRNA-Ser [K14233]
Tter_R0030: tRNA-Ser [K14233]
Tter_R0042: tRNA-Ser [K14233]
Tter_R0043: tRNA-Ser [K14233]
Tter_R0044: tRNA-Thr [K14234]
Tter_R0057: tRNA-Thr [K14234]
Tter_R0059: tRNA-Thr [K14234]
Tter_R0008: tRNA-Trp [K14235]
Tter_R0058: tRNA-Tyr [K14236]
Tter_R0010: tRNA-Val [K14237]
Tter_R0048: tRNA-Val [K14237]
Tter_R0049: tRNA-Val [K14237]
Tter_R0053: tRNA-Val [K14237]
Tter_R0051: tRNA-Sec [K14238]
Tter_0058: glutamyl-tRNA(Gln) amidotransferase,

Name of this pathway: Aminoacyl-tRNA biosynthesis - Thermobaculum terrenum
KEGG pathway ttr00970
Class: Genetic Information Processing > Translation
